Biosynthesis of unsaturated fatty acids - Roseitalea porphyridii
KEGG pathway rpod01040
Organism: Roseitalea porphyridii (Prokaryotes > Bacteria > Alphaproteobacteria > Roseitalea)
Projected from a reference pathway through KEGG orthologs, so not all of it need apply to this organism.
Class: Metabolism > Lipid metabolism

[Reactions]
* Palmitoyl-CoA => Hexadecanoic acid. Palmitoyl-CoA + H2O <=> CoA + Hexadecanoic acid (R01274, EC 3.1.2.2, 3.1.2.20, 3.1.2.-). Catalysed by acyl-CoA thioesterase I: E0E05_16740; acyl-CoA thioesterase II: tesB (E0E05_17060); acyl-CoA thioesterase: E0E05_13555.
